Organism: Aquilegia coerulea
Source: AcoeruleaCyc enzyme list, placed on PMN pathways by enzyme name (computationally predicted pathway/genome database)

Steps:
1. a (2R,3S,4S)-leucoanthocyanidin + 2-oxoglutarate + dioxygen => a (4S)- 2,3-dehydroflavan-3,4-diol + succinate + CO2 + H2O (EC 1.14.20.4)
   enzyme: anthocyanidin synthase, encoded by Aqcoe3G148600, Aqcoe7G054400
2. a (4S)- 2,3-dehydroflavan-3,4-diol + H+ => an anthocyanidin with a 3-hydroxy group + H2O (spontaneous)
3. an anthocyanidin with a 3-hydroxy group + 2 NAD(P)H + H+ => a (2R,3R)-flavan-3-ol + 2 NAD(P)+ (EC 1.3.1.77)
   enzyme: anthocyanidin reductase, encoded by Aqcoe1G369600, Aqcoe1G369400
4. a (2R,3R)-flavan-3-ol + UDP-α-D-glucose => a (2R,3R)-flavan-3-ol-3'-O-glucoside + UDP + H+ (EC 2.4.1)
   no enzyme is linked to this step in the database
5. a (2R,3S,4S)-leucoanthocyanidin + NADPH + H+ => a (2R,3S)-flavan-3-ol + NADP+ + H2O (EC 1.17.1.3)
   enzyme: leucoanthocyanidin reductase, encoded by Aqcoe3G049100
6. a (2R,3S)-flavan-3-ol + UDP-α-D-glucose => a (2R,3S)-flavan-3-ol-3'-O-glucoside + UDP + H+ (EC 2.4.1)
   no enzyme is linked to this step in the database
7. a (2R,3R)-flavan-3-ol-3'-O-glucoside + a (2R,3S)-flavan-3-ol-3'-O-glucoside + dioxygen => a proanthocyanidin + 2 H2O + 2 β-D-glucopyranose
   no enzyme is linked to this step in the database
   follows step 4

Genes (5): Aqcoe3G148600, Aqcoe7G054400, Aqcoe1G369600, Aqcoe1G369400, Aqcoe3G049100

Pathway name: proanthocyanidins biosynthesis from flavanols

Identifier: PWY-641
Pathway class: Proanthocyanidin Biosynthesis
Linked pathways: an anthocyanidin -> anthocyanin biosynthesis; (2R,3S,4S)-leucocyanidin -> leucopelargonidin and leucocyanidin biosynthesis; (2R,3S,4S)-leucopelargonidin -> leucopelargonidin and leucocyanidin biosynthesis
Evidence in the reference record: experimental
References: PMID 12376625, 12368498, 11549766, 11283341

Summary (from the reference record of this pathway):
Proanthocyanin biosynthesis occurs in Arabidopsis mainly in the seed coat. Proanthocyanidin is a condensed tannin, or polymeric flavonol.
